One subsystem of AGORA2 Lachnospiraceae nov ERR1203967, a genome-scale metabolic model of Lachnospiraceae nov ERR1203967, version 2.01: 8 reactions and 11 genes.
Reactions are grouped by the subsystem they have in other AGORA2 strains.

1. Alanine glyoxylate aminotransferase (irreversible), EC 2.6.1.44
   L-alanine + glyoxylate => Glycine + Pyruvate  (cytoplasm)
   Genes: ERR1203967.contigs.RAST.CDS.3165 and unknown gene

2. Alanine dehydrogenase (EC 1.4.1.1)
   L-alanine + Water + Nicotinamide adenine dinucleotide <=> proton + Nicotinamide adenine dinucleotide - reduced + Ammonium + Pyruvate  (cytoplasm)
   Genes: ERR1203967.contigs.RAST.CDS.2409 or ERR1203967.contigs.RAST.CDS.2023

3. Alanine Racemase, EC 5.1.1.1
   L-alanine <=> D-alanine  (cytoplasm)
   Genes: ERR1203967.contigs.RAST.CDS.3154

4. D-alanine--D-alanine ligase (EC 6.3.2.4)
   2 D-alanine + ATP => ADP + D-Alanyl-D-alanine + proton + hydrogenphosphate  (cytoplasm)

5. Argininosuccinate Synthase, EC 6.3.4.5
   L-aspartate + ATP + L-citrulline => AMP + N(omega)-(L-Arginino)succinate + proton + Diphosphate  (cytoplasm)
   Genes: ERR1203967.contigs.RAST.CDS.1295

6. Argininosuccinate Lyase, EC 4.3.2.1
   N(omega)-(L-Arginino)succinate <=> L-arginine + Fumarate  (cytoplasm)
   Genes: ERR1203967.contigs.RAST.CDS.520

7. L-aspartase, EC 4.3.1.1
   L-aspartate => Fumarate + Ammonium  (cytoplasm)
   Genes: ERR1203967.contigs.RAST.CDS.2768

8. Aspartate Transaminase, EC 2.6.1.1
   2-Oxoglutarate + L-aspartate <=> L-glutamate + Oxaloacetate  (cytoplasm)
   Genes: ERR1203967.contigs.RAST.CDS.1030 or ERR1203967.contigs.RAST.CDS.866 or ERR1203967.contigs.RAST.CDS.3282 or ERR1203967.contigs.RAST.CDS.2878

Genes: ERR1203967.contigs.RAST.CDS.3165, ERR1203967.contigs.RAST.CDS.2409, ERR1203967.contigs.RAST.CDS.2023, ERR1203967.contigs.RAST.CDS.3154, ERR1203967.contigs.RAST.CDS.520, ERR1203967.contigs.RAST.CDS.1295, ERR1203967.contigs.RAST.CDS.2768, ERR1203967.contigs.RAST.CDS.1030, ERR1203967.contigs.RAST.CDS.866, ERR1203967.contigs.RAST.CDS.3282, ERR1203967.contigs.RAST.CDS.2878

Subsystem: Alanine and aspartate metabolism